Organism: Glycine max
Source: MapMan bin assignment (PLAZA 5.0)

Genes assigned to this bin (2):
- LOC100783002 (protein PLASTID TRANSCRIPTIONALLY ACTIVE 10)
- LOC100775818 (protein PLASTID TRANSCRIPTIONALLY ACTIVE 10)

MapMan bin: RNA biosynthesis > organelle machinery > RNA polymerase activities > plastid-encoded RNA polymerase (PEP) complex > essential co-factor components > component PAP3/TAC10
Identifier: 15.6.1.2.2.3
Parent bin: RNA biosynthesis > organelle machinery > RNA polymerase activities > plastid-encoded RNA polymerase (PEP) complex > essential co-factor components
